# C5-Branched dibasic acid metabolism - Silvanigrella aquatica
KEGG pathway saqi00660
Organism: Silvanigrella aquatica (Prokaryotes > Bacteria > Bdellovibrionota > Silvanigrella)
Derived from the reference map by orthology, which does not show that the pathway is active here.
Class: Metabolism > Carbohydrate metabolism

Isoleucine biosynthesis, pyruvate => 2-oxobutanoate (module M00535, partly present)
1. Pyruvate => (R)-2-Methylmalate. Reaction R07399. No gene is listed for this step.
2. (R)-2-Methylmalate <=> 2-Methylmaleate. (R)-2-Methylmalate <=> 2-Methylmaleate + H2O (R03896, EC 4.2.1.35). Catalysed by 3-isopropylmalate/(R)-2-methylmalate dehydratase large subunit: AXG55_10435; 3-isopropylmalate/(R)-2-methylmalate dehydratase small subunit: AXG55_10440.
3. 2-Methylmaleate <=> D-erythro-3-Methylmalate. 2-Methylmaleate + H2O <=> D-erythro-3-Methylmalate (R03898, EC 4.2.1.35). Catalysed by 3-isopropylmalate/(R)-2-methylmalate dehydratase large subunit: AXG55_10435; 3-isopropylmalate/(R)-2-methylmalate dehydratase small subunit: AXG55_10440.
4. D-erythro-3-Methylmalate <=> 2-Oxobutanoate. 2-Oxobutanoate + CO2 + NADH + H+ <=> D-erythro-3-Methylmalate + NAD+ (R00994, EC 1.1.1.85). Catalysed by 3-isopropylmalate dehydrogenase: AXG55_10445.

Further reactions
Itaconate <=> Itaconyl-CoA. ATP + Itaconate + CoA <=> ADP + Orthophosphate + Itaconyl-CoA (R02404, EC 6.2.1.5). Catalysed by succinyl-CoA synthetase alpha subunit: AXG55_14000; succinyl-CoA synthetase beta subunit: AXG55_14005.
